Organism: Trochodendron aralioides
Source: MapMan bin assignment (PLAZA 5.0)

Genes assigned to this bin (1):
- TAR629G0677

MapMan bin: External stimuli response > symbiont > symbiosis signalling pathway > CCaMK-IPD3 kinase complex > component IPD3/CYCLOPS
Identifier: 26.10.1.5.2
Parent bin: External stimuli response > symbiont > symbiosis signalling pathway > CCaMK-IPD3 kinase complex
